A KEGG organism pathway
Organism: Methylosinus sporium (Prokaryotes > Bacteria > Alphaproteobacteria > Methylosinus)
Projected from a reference pathway through KEGG orthologs, so not all of it need apply to this organism.
Only part of this genome's gene assignments is listed here.

[Reactions]
* Crotonoyl-CoA => (S)-3-Hydroxybutanoyl-CoA. (S)-3-Hydroxybutanoyl-CoA <=> Crotonoyl-CoA + H2O (R03026, EC 4.2.1.17). Catalysed by enoyl-CoA hydratase: MSP5_003965.

Name of this pathway: Aminobenzoate degradation - Methylosinus sporium
KEGG pathway mspr00627
Class: Metabolism > Xenobiotics biodegradation and metabolism
